Organism: Eucalyptus grandis
Source: MapMan bin assignment (PLAZA 5.0)

Genes assigned to this bin (1):
- LOC104441792 (replication factor C subunit 2)

MapMan bin: Cell cycle organisation > DNA replication > elongation > DNA-tracking platform > PCNA sliding clamp loader complex > component RFC2
Identifier: 13.2.3.4.2.2
Parent bin: Cell cycle organisation > DNA replication > elongation > DNA-tracking platform > PCNA sliding clamp loader complex
